One subsystem of Chlorella Ohadii GEM (fayazsoleymani/c_ohadii_GEM), a genome-scale metabolic model of Chlorella ohadii: 4 reactions and 6 genes.
The model file names no subsystems; reactions are grouped by the subsystem or pathway that their identifiers have in BiGG, VMH, KEGG or MetaCyc, so a group may be only a fragment of its pathway.

1. arginosuccinate synthetase;argininosuccinate synthase, EC 6.3.4.5
   L-citrulline + ATP + L-aspartate → L-arginino-succinate + H+ + AMP + diphosphate  (chloroplast)
   Genes: KAI7836328.1 or KAI7836327.1

2. carbamoyl-phosphate synthetase;glutamine-dependent carbamoyl-phosphate synthase;carbamoyl-phosphate synthase (glutamine-hydrolysing);carbamoyl phosphate synthase;carbamoyl phosphate synthetase, EC 6.3.5.5
   H2O [cytoplasm] + 2 ATP [cytoplasm] + L-glutamine [cytoplasm] + hydrogencarbonate [cytoplasm] → pmet_CARBPSYN-RXN [0]
   Genes: KAI7835730.1 and KAI7841584.1

3. acetylglutamate synthase;N-acetylglutamate synthase;L-glutamate N-acetyltransferase
   L-glutamate + acetyl-CoA → H+ + CoA + ACETYL-GLU  (mitochondrion)
   Genes: KAI7838805.1 Closed in the default model.

4. acetylglutamate synthase;N-acetylglutamate synthase;L-glutamate N-acetyltransferase_thylakoidPlastid
   L-glutamate + acetyl-CoA → H+ + CoA + N-acetyl-L-glutamate  (thylakoidPlastid)
   Genes: KAI7840233.1 Closed in the default model.

Genes: KAI7836328.1, KAI7836327.1, KAI7835730.1, KAI7841584.1, KAI7838805.1, KAI7840233.1

Subsystem: L-arginine biosynthesis III (via N-acetyl-L-citrulline)